Purine salvage in Wenzhouxiangella marina KCTC 42284

Genome GCF_001187785.1 (Gammaproteobacteria); 2 of 5 orthologous groups present.

- XapA, Purine nucleoside phosphorylase (COG0005; EC 2.4.2.1): WM2015_RS06830 (WP_049725346.1, 242 aa)
  (1) a purine D-ribonucleoside + phosphate = a purine nucleobase + alpha-D-ribose 1-phosphate. (2) a purine 2'-deoxy-D-ribonucleoside + phosphate = a purine nucleobase + 2-deoxy-alpha-D-ribose 1-phosphate
- HptA, Hypoxanthine-guanine phosphoribosyltransferase (COG0634; EC 2.4.2.8): WM2015_RS06825 (WP_049725345.1, 184 aa)
  IMP + diphosphate = hypoxanthine + 5-phospho-alpha-D-ribose 1-diphosphate
Not found in this genome: DeoD (COG0813), Apt (COG0503), Hpt1 (COG2236)
